Monobactam biosynthesis - Mannheimia pernigra 17CN0883
KEGG pathway mpeg00261
Organism: Mannheimia pernigra 17CN0883 (Prokaryotes > Bacteria > other Gammaproteobacteria > Mannheimia)
The steps and any description are KEGG's general ones. This genome's genes are matched to them by orthology.
Class: Metabolism > Biosynthesis of other secondary metabolites

Monobactams are beta-lactam antibiotics containing a monocyclic beta-lactam nucleus, which is structurally different from penicillin and cephalosporin core structures with another fused ring. This diagram shows biosynthesis of nocardicin A, a naturally occurring monobactam, via the pentapeptide formed by condensation of L-4-hydroxyphenylglycine (L-pHPG), L-arginine and L-serine. Other naturally occurring monobactams are also shown but the biosynthetic pathway is not yet fully characterized. Sulfazecin and other 3-aminomonobactamic acid derivatives are derived from serine or threonine, and tabtoxinine-beta-lactam is a phytotoxin. Aztreonam, a synthetic monobactam originally isolated as SQ 26,180 from Chromobacterium violaceum, is the first clinically used monobactam.

## Reactions
- L-Aspartate => 4-Phospho-L-aspartate. ATP + L-Aspartate <=> ADP + 4-Phospho-L-aspartate (R00480, EC 2.7.2.4). Catalysed by aspartate kinase: lysC (HV560_07940); bifunctional aspartokinase / homoserine dehydrogenase 1: thrA (HV560_09750).
- Pyruvate + L-Aspartate 4-semialdehyde => (2S,4S)-4-Hydroxy-2,3,4,5-tetrahydrodipicolinate. L-Aspartate 4-semialdehyde + Pyruvate <=> (2S,4S)-4-Hydroxy-2,3,4,5-tetrahydrodipicolinate + H2O (R10147, EC 4.3.3.7). Catalysed by 4-hydroxy-tetrahydrodipicolinate synthase: dapA (HV560_09470).
- (2S,4S)-4-Hydroxy-2,3,4,5-tetrahydrodipicolinate => 2,3,4,5-Tetrahydrodipicolinate. 2,3,4,5-Tetrahydrodipicolinate + NAD+ + H2O <=> (2S,4S)-4-Hydroxy-2,3,4,5-tetrahydrodipicolinate + NADH + H+ (R04198, EC 1.17.1.8). Catalysed by 4-hydroxy-tetrahydrodipicolinate reductase: dapB (HV560_07595).
- (2S,4S)-4-Hydroxy-2,3,4,5-tetrahydrodipicolinate => 2,3,4,5-Tetrahydrodipicolinate. 2,3,4,5-Tetrahydrodipicolinate + NADP+ + H2O <=> (2S,4S)-4-Hydroxy-2,3,4,5-tetrahydrodipicolinate + NADPH + H+ (R04199, EC 1.17.1.8). Catalysed by 4-hydroxy-tetrahydrodipicolinate reductase: dapB.

## Other genes on the map
- asd (HV560_05520): aspartate-semialdehyde dehydrogenase [K00133; EC 1.2.1.11]
